L-arginine degradation via ADI pathway in Micromonospora matsumotoense

Class: Amino-acid degradation. Proteins placed by automatic annotation (unreviewed entries).

Sub-pathway: carbamoyl phosphate from L-arginine
Step 1 of 2: arginine deiminase (EC 3.5.3.6). Genes: arcA (GA0070216_11168, A0A1C4ZTL6)
  L-arginine + H2O = L-citrulline + NH4(+) [RHEA:19597]
